AGORA2 Clostridioides difficile ERR2221219: Folate metabolism
Organism: Clostridioides difficile ERR2221219
24 reactions and 17 genes.

1. 4-amino-4-deoxychorismate synthase (ADCS), EC 2.6.1.85
   chorismate + L-glutamine → 4-amino-4-deoxychorismate + L-glutamate  (cytosol)
   Genes: ERR2221219.contigs.RAST.CDS.2776 or ERR2221219.contigs.RAST.CDS.2777
   MetaNetX MNXR30623

2. 4-aminobenzoate synthase (ADCL), EC 4.1.3.38
   4-amino-4-deoxychorismate → 4-Aminobenzoate + H+ + Pyruvate  (cytosol)
   Genes: ERR2221219.contigs.RAST.CDS.2778
   MetaNetX MNXR467

3. dihydropteroate synthase (DHPS), EC 2.5.1.15
   2-Amino-4-hydroxy-6-hydroxymethyl-7,8-dihydropteridine + 4-Aminobenzoate → Dihydropteroate + H2O  (cytosol)
   Genes: ERR2221219.contigs.RAST.CDS.2781
   MetaNetX MNXR1587

4. dihydrofolate synthase (DHFS), EC 6.3.2.12
   ATP + Dihydropteroate + L-glutamate → ADP + 7,8-Dihydrofolate + H+ + phosphate  (cytosol)
   Genes: ERR2221219.contigs.RAST.CDS.1364 and ERR2221219.contigs.RAST.CDS.1364
   MetaNetX MNXR32670

5. dihydrofolate reductase (DHFOR2), EC 1.5.1.3
   7,8-Dihydrofolate + NADP+ ⇌ Folate + NADPH  (cytosol)
   Genes: ERR2221219.contigs.RAST.CDS.3046
   MetaNetX MNXR2269

6. Dihydrofolate Reductase (DHFR), EC 1.5.1.3
   7,8-Dihydrofolate + H+ + NADPH ⇌ NADP+ + 5,6,7,8-Tetrahydrofolate  (cytosol)
   Genes: ERR2221219.contigs.RAST.CDS.3046
   Rhea 15012; KEGG R00939; MetaNetX MNXR97401

7. TetrahydrofolateL-glutamate gamma-ligase (ADP-forming) (FPGS_tm), EC 6.3.2.17
   ATP + L-glutamate + 5,6,7,8-Tetrahydrofolate → ADP + H+ + phosphate + Tetrahydrofolyl-[Glu](2)  (cytosol)
   Genes: ERR2221219.contigs.RAST.CDS.1364 and ERR2221219.contigs.RAST.CDS.1364
   MetaNetX MNXR82872

8. Formate-Tetrahydrofolate Ligase (FTHFL), EC 6.3.2.17
   ATP + Formate + 5,6,7,8-Tetrahydrofolate → 10-Formyltetrahydrofolate + ADP + phosphate  (cytosol)
   Genes: ERR2221219.contigs.RAST.CDS.1175
   MetaNetX MNXR2319

9. Folylpolyglutamate Synthetase (10Fthf) (FPGS7), EC 6.3.2.17
   10-Formyltetrahydrofolate + ATP + 4 L-glutamate → 10-formyltetrahydrofolate-[Glu](5) + ADP + 3 H2O + H+ + phosphate  (cytosol)
   Genes: ERR2221219.contigs.RAST.CDS.1364 and ERR2221219.contigs.RAST.CDS.1364
   MetaNetX MNXR81305

10. Methenyltetrahydrofolate Cyclohydrolase (MTHFC), EC 3.5.4.9
   H2O + 5,10-Methenyltetrahydrofolate ⇌ 10-Formyltetrahydrofolate + H+  (cytosol)
   Genes: ERR2221219.contigs.RAST.CDS.1175 or (ERR2221219.contigs.RAST.CDS.1177 and ERR2221219.contigs.RAST.CDS.1177)
   Rhea 23703; KEGG R01655; MetaNetX MNXR101748

11. Glutamate formiminotransferase (EC 2.1.2.5) @ Glutamate formyltransferase (GLUFORT)
   5-Formiminotetrahydrofolate + L-glutamate ⇌ N-Formimidoyl-L-glutamate + H+ + 5,6,7,8-Tetrahydrofolate  (cytosol)
   Genes: ERR2221219.contigs.RAST.CDS.3578 or ERR2221219.contigs.RAST.CDS.2330
   MetaNetX MNXR32839

12. dihydropteroate synthase (FOLD3), EC 2.5.1.15
   2-Amino-4-hydroxy-6-hydroxymethyl-7,8-dihydropteridine diphosphate + 4-Aminobenzoate → Dihydropteroate + Diphosphate  (cytosol)
   Genes: ERR2221219.contigs.RAST.CDS.2781
   MetaNetX MNXR69004

13. alkaline phosphatase (Dihydroneopterin) (AKP1), EC 3.1.3.1
   7,8-dihydroneopterin 3-triphosphate(4-) + 3 H2O → Dihydroneopterin + 2 H+ + 3 phosphate  (cytosol)
   MetaNetX MNXR603

14. dihydroneopterin aldolase (DHNPA), EC 4.1.2.25
   Dihydroneopterin → 2-Amino-4-hydroxy-6-hydroxymethyl-7,8-dihydropteridine + glycolaldehyde  (cytosol)
   Genes: ERR2221219.contigs.RAST.CDS.2782
   MetaNetX MNXR1567

15. 2-amino-4-hydroxy-6-hydroxymethyldihydropteridine diphosphokinase (HPPK), EC 2.7.6.3
   2-Amino-4-hydroxy-6-hydroxymethyl-7,8-dihydropteridine + ATP → 2-Amino-4-hydroxy-6-hydroxymethyl-7,8-dihydropteridine diphosphate + AMP + H+  (cytosol)
   Genes: ERR2221219.contigs.RAST.CDS.2783
   MetaNetX MNXR55638

16. Meso-diaminopimelate D-dehydrogenase (DAPMDH), EC 1.4.1.16
   meso-2,6-Diaminoheptanedioate + H2O + NADP+ ⇌ H+ + L-2-Amino-6-oxopimelate + NADPH + Ammonium  (cytosol)
   MetaNetX MNXR93769

17. Formiminotetrahydrofolate Cyclodeaminase (Ec 4.3.1.4) (FORTHFC), EC 3.2.1.18
   5-Formiminotetrahydrofolate + 2 H+ ⇌ 5,10-Methenyltetrahydrofolate + Ammonium  (cytosol)
   Genes: ERR2221219.contigs.RAST.CDS.1176 or ERR2221219.contigs.RAST.CDS.3576
   MetaNetX MNXR82885

18. Methylenetetrahydrofolate Dehydrogenase (NADP) (MTHFD), EC 1.5.1.5
   5,10-Methylenetetrahydrofolate + NADP+ ⇌ 5,10-Methenyltetrahydrofolate + NADPH  (cytosol)
   Genes: ERR2221219.contigs.RAST.CDS.1177 and ERR2221219.contigs.RAST.CDS.1177
   Rhea 22815; KEGG R01220; MetaNetX MNXR101749

19. 5-Formethyltetrahydrofolate Cyclo-Ligase (FTHFCL), EC 6.3.3.2
   5-formyltetrahydrofolate(2-) + ATP → ADP + 5,10-Methenyltetrahydrofolate + phosphate  (cytosol)
   Genes: ERR2221219.contigs.RAST.CDS.257
   Rhea 10491; KEGG R02301; MetaNetX MNXR99668

20. methylenetetrahydrofolate reductase NADPH2 (METFR), EC 1.5.1.20
   5-Methyltetrahydrofolate + NADP+ ⇌ 2 H+ + 5,10-Methylenetetrahydrofolate + NADPH  (cytosol)
   Genes: ERR2221219.contigs.RAST.CDS.1179
   MetaNetX MNXR3645

21. GTP 7, 8-8, 9-Dihydrolase (r0120), EC 3.5.4.16
   GTP + H2O → Formamidopyrimidine nucleoside triphosphate  (cytosol)
   Genes: ERR2221219.contigs.RAST.CDS.2780
   MetaNetX MNXR2834

22. Formamidopyrimidine Nucleoside Triphosphate 7, 8-8, 9-Dihydrolase (r0775), EC 3.5.4.16
   Formamidopyrimidine nucleoside triphosphate + H2O → 2,5-Diaminopyrimidine nucleoside triphosphate + Formate + H+  (cytosol)
   Genes: ERR2221219.contigs.RAST.CDS.2780
   MetaNetX MNXR85297

23. GTP 7, 8-8, 9-Dihydrolase (r0777), EC 3.5.4.16
   2,5-Diaminopyrimidine nucleoside triphosphate → 2,5-Diamino-6-(5-triphosphoryl-3,4-trihydroxy-2-oxopentyl)- amino-4-oxopyrimidine  (cytosol)
   Genes: ERR2221219.contigs.RAST.CDS.2780
   MetaNetX MNXR74388

24. 2-Amino-4-Hydroxy-6- (Erythro-1, 2, 3-Trihydroxypropyl) Dihydropteridine Triphosphate 7, 8-8, 9-Dihydrolase (r0708), EC 3.5.4.16
   7,8-dihydroneopterin 3-triphosphate(4-) + H2O → 2,5-Diamino-6-(5-triphosphoryl-3,4-trihydroxy-2-oxopentyl)- amino-4-oxopyrimidine  (cytosol)
   Genes: ERR2221219.contigs.RAST.CDS.2780
   MetaNetX MNXR74304